Acylcarnitine (4E,6E,10Z,13Z,16Z,19Z)-8-hydroxydocosa-4,6,10,13,16,19-hexaenoylcarnitine (SMP0124416, PW125872)

Organism: Homo sapiens
Category: Metabolite Pathway / Metabolic

Description
(4E,6E,10Z,13Z,16Z,19Z)-8-hydroxydocosa-4,6,10,13,16,19-hexaenoylcarnitine is an acylcarnitine. The general role of acylcarnitines is to transport acyl-groups, organic acids and fatty acids, from the cytoplasm into the mitochondria so that they can be broken down to produce energy. As part of this process, (4E,6E,10Z,13Z,16Z,19Z)-8-hydroxydocosa-4,6,10,13,16,19-hexaenoic acid is first transported into the cell via the long-chain fatty acid transport protein 1 (FATP1). Once inside the cell it undergoes a reaction to form an acyl-CoA derivative called (4E,6E,10Z,13Z,16Z,19Z)-8-hydroxydocosa-4,6,10,13,16,19-hexaenoyl-CoA. This reaction is facilitated by the long-chain fatty-acid CoA ligase 1 protein, which adds a CoA moiety to appropriate acyl groups. Many acyl-CoA groups will then further react with other zwitterionic compounds such as carnitine (to form acylcarnitines) and amino acids (to form acyl amides). The carnitine needed to form acylcarnitines inside the cell is transported into the cell by the organic cation/carnitine transporter 2. In forming an acylcarnitine derivative, (4E,6E,10Z,13Z,16Z,19Z)-8-hydroxydocosa-4,6,10,13,16,19-hexaenoyl-CoA reacts with L-carnitine to form (4E,6E,10Z,13Z,16Z,19Z)-8-hydroxydocosa-4,6,10,13,16,19-hexaenoylcarnitine. This reaction is catalyzed by carnitine O-palmitoyltransferase. This enzyme resides in the mitochondrial outer membrane. While this reaction takes place, the (4E,6E,10Z,13Z,16Z,19Z)-8-hydroxydocosa-4,6,10,13,16,19-hexaenoylcarnitine is moved into the mitochondrial intermembrane space. Following the reaction, the newly synthesized acylcarnitine is transported into the mitochondrial matrix by a mitochondrial carnitine/acylcarnitine carrier protein found in the mitochondrial inner membrane. Once in the matrix, (4E,6E,10Z,13Z,16Z,19Z)-8-hydroxydocosa-4,6,10,13,16,19-hexaenoylcarnitine can react with the carnitine O-palmitoyltransferase 2 enzyme found in the mitochondrial inner membrane to once again form (4E,6E,10Z,13Z,16Z,19Z)-8-hydroxydocosa-4,6,10,13,16,19-hexaenoyl-CoA and L-carnitine. (4E,6E,10Z,13Z,16Z,19Z)-8-hydroxydocosa-4,6,10,13,16,19-hexaenoyl-CoA then enters into the mitochondrial beta-oxidation pathway to form aceytl-CoA. Acetyl-CoA can go on to enter the TCA cycle, or it can react with L-carnitine to form L-acetylcarnitine in a reaction catalyzed by Carnitine O-acetyltransferase. This reaction can occur in both directions, and L-acetylcarnitine and CoA can react to form acetyl-CoA and L-carnitine in certain circumstances. Finally, acetyl-CoA in the cytosol can be catalyzed by acetyl-CoA carboxylase 1 to form malonyl-CoA, which inhibits the action of carnitine O-palmitoyltransferase 1, thereby preventing (4E,6E,10Z,13Z,16Z,19Z)-8-hydroxydocosa-4,6,10,13,16,19-hexaenoylcarnitine from forming and thereby preventing it from being transported into the mitochondria.

Proteins
Carnitine O-palmitoyltransferase 1, liver isoform (CPT1A, P50416); Long-chain fatty acid transport protein 1 (SLC27A1, Q6PCB7); Mitochondrial carnitine/acylcarnitine carrier protein (SLC25A20, O43772); Long-chain-fatty-acid--CoA ligase 1 (ACSL1, P33121); Acetyl-CoA carboxylase 1 (ACACA, Q13085); Malonyl-CoA decarboxylase, mitochondrial (MLYCD, O95822); Carnitine O-palmitoyltransferase 2, mitochondrial (CPT2, P23786); Carnitine O-acetyltransferase (CRAT, P43155); Transporter

Genes in the diagram
SLC22A5

Compounds and other labels in the diagram
Acetyl-CoA; Adenosine monophosphate; Adenosine triphosphate; Biotin; Carbon dioxide; Coenzyme A; Fatty Acids; L-Acetylcarnitine; L-Carnitine; Magnesium; Malonyl-CoA; Manganese; Pyrophosphate

Reactions among these elements
1. Malonyl-CoA => Acetyl-CoA + Carbon dioxide; catalysed by Malonyl-CoA decarboxylase, mitochondrial (MLYCD)
2. Acetyl-CoA + L-Carnitine <=> L-Acetylcarnitine + Coenzyme A; catalysed by Carnitine O-acetyltransferase (CRAT)
3. L-Acetylcarnitine + L-Carnitine => Acetyl-CoA + Coenzyme A; catalysed by Carnitine O-acetyltransferase (CRAT)
4. Acetyl-CoA => Malonyl-CoA; catalysed by Acetyl-CoA carboxylase 1 (ACACA)

References
PMID 1607358, PMID 8584017, PMID 14702039, PMID 12189492, PMID 7892212